A KEGG organism pathway
Organism: Mycobacterium hainanense (Prokaryotes > Bacteria > Actinomycetota > Mycobacterium)
The steps and any description are KEGG's general ones. This genome's genes are matched to them by orthology.
Only part of this genome's gene assignments is listed here.

## Genes
* ACEL92_20670: Hsp20/alpha crystallin family protein [K13993]

Name of this pathway: Protein processing in endoplasmic reticulum - Mycobacterium hainanense
KEGG pathway mhaf04141
Class: Genetic Information Processing > Folding, sorting and degradation
